Organism: Jeotgalibacillus proteolyticus. Proteins placed by automatic annotation (unreviewed entries).

Sub-pathway: D-glyceraldehyde 3-phosphate and acetaldehyde from 2-deoxy-alpha-D-ribose 1-phosphate
Step 2 of 2: deoxyribose-phosphate aldolase (EC 4.1.2.4). Genes: deoC (C4B60_05195, A0A2S5GET5)
  2-deoxy-D-ribose 5-phosphate = D-glyceraldehyde 3-phosphate + acetaldehyde [RHEA:12821]

Pathway: 2-deoxy-D-ribose 1-phosphate degradation (carbohydrate degradation) in Jeotgalibacillus proteolyticus.
